Proteasomal Pup-dependent pathway in Mycolicibacterium iranicum

Class: Protein degradation. Proteins placed by automatic annotation (unreviewed entries).

Other members. Genes: pup (FHR72_004465, A0A839Q9Y1), prcB (FHR72_004466, A0A839QA52), prcA (FHR72_004467, A0A839QAI1), FHR72_004464 (A0A839QBG8), pafA (FHR72_004479, A0A839QIE0)
